Terpenoid backbone biosynthesis - Fimbriimonas ginsengisoli
KEGG pathway fgi00900
Organism: Fimbriimonas ginsengisoli (Prokaryotes > Bacteria > Armatimonadota > Fimbriimonas)
Projected from a reference pathway through KEGG orthologs, so not all of it need apply to this organism.
Class: Metabolism > Metabolism of terpenoids and polyketides

Terpenoids, also known as isoprenoids, are a large class of natural products consisting of isoprene (C5) units. There are two biosynthetic pathways, the mevalonate pathway and the non-mevalonate pathway or the MEP/DOXP pathway, for the terpenoid building blocks: isopentenyl diphosphate (IPP) and dimethylallyl diphosphate (DMAPP). The action of prenyltransferases then generates higher-order building blocks: geranyl diphosphate (GPP), farsenyl diphosphate (FPP), and geranylgeranyl diphosphate (GGPP), which are the precursors of monoterpenoids (C10), sesquiterpenoids (C15), and diterpenoids (C20), respectively. Condensation of these building blocks gives rise to the precursors of sterols (C30) and carotenoids (C40). The MEP/DOXP pathway is absent in higher animals and fungi, but in green plants the MEP/DOXP and mevalonate pathways co-exist in separate cellular compartments. The MEP/DOXP pathway, operating in the plastids, is responsible for the formation of essential oil monoterpenes and linalyl acetate, some sesquiterpenes, diterpenes, and carotenoids and phytol. The mevalonate pathway, operating in the cytosol, gives rise to triterpenes, sterols, and most sesquiterpenes.

C5 isoprenoid biosynthesis, non-mevalonate pathway (module M00096, partly present):
1) D-Glyceraldehyde 3-phosphate + Pyruvate <=> 1-Deoxy-D-xylulose 5-phosphate. Pyruvate + D-Glyceraldehyde 3-phosphate <=> 1-Deoxy-D-xylulose 5-phosphate + CO2 (R05636, EC 2.2.1.7). Catalysed by 1-deoxy-D-xylulose-5-phosphate synthase: OP10G_0495.
2) 1-Deoxy-D-xylulose 5-phosphate => 2-C-Methyl-D-erythritol 4-phosphate. 2-C-Methyl-D-erythritol 4-phosphate + NADP+ <=> 1-Deoxy-D-xylulose 5-phosphate + NADPH + H+ (R05688, EC 1.1.1.267). Catalysed by 1-deoxy-D-xylulose-5-phosphate reductoisomerase: OP10G_0090.
3) 2-C-Methyl-D-erythritol 4-phosphate => 4-(Cytidine 5'-diphospho)-2-C-methyl-D-erythritol. 2-C-Methyl-D-erythritol 4-phosphate + CTP <=> 4-(Cytidine 5'-diphospho)-2-C-methyl-D-erythritol + Diphosphate (R05633, EC 2.7.7.60). Catalysed by 2-C-methyl-D-erythritol 4-phosphate cytidylyltransferase / 2-C-methyl-D-erythritol 2,4-cyclodiphosphate synthase: OP10G_3370.
4) 4-(Cytidine 5'-diphospho)-2-C-methyl-D-erythritol => 2-Phospho-4-(cytidine 5'-diphospho)-2-C-methyl-D-erythritol. 4-(Cytidine 5'-diphospho)-2-C-methyl-D-erythritol + ATP <=> 2-Phospho-4-(cytidine 5'-diphospho)-2-C-methyl-D-erythritol + ADP (R05634, EC 2.7.1.148). Catalysed by 4-diphosphocytidyl-2-C-methyl-D-erythritol kinase: OP10G_1255.
5) 2-Phospho-4-(cytidine 5'-diphospho)-2-C-methyl-D-erythritol => 2-C-Methyl-D-erythritol 2,4-cyclodiphosphate. 2-Phospho-4-(cytidine 5'-diphospho)-2-C-methyl-D-erythritol <=> 2-C-Methyl-D-erythritol 2,4-cyclodiphosphate + CMP (R05637, EC 4.6.1.12). Catalysed by 2-C-methyl-D-erythritol 4-phosphate cytidylyltransferase / 2-C-methyl-D-erythritol 2,4-cyclodiphosphate synthase: OP10G_3370.
6) 2-C-Methyl-D-erythritol 2,4-cyclodiphosphate => 1-Hydroxy-2-methyl-2-butenyl 4-diphosphate. 2-C-Methyl-D-erythritol 2,4-cyclodiphosphate + 2 Reduced ferredoxin <=> 1-Hydroxy-2-methyl-2-butenyl 4-diphosphate + H2O + 2 Oxidized ferredoxin (R08689, EC 1.17.7.1). Catalysed by (E)-4-hydroxy-3-methylbut-2-enyl-diphosphate synthase: OP10G_4537. Alternatively: 1-Hydroxy-2-methyl-2-butenyl 4-diphosphate + H2O + Oxidized flavodoxin <=> 2-C-Methyl-D-erythritol 2,4-cyclodiphosphate + Reduced flavodoxin (R10859, EC 1.17.7.3). Catalysed by (E)-4-hydroxy-3-methylbut-2-enyl-diphosphate synthase: OP10G_4537.
7) 1-Hydroxy-2-methyl-2-butenyl 4-diphosphate => Isopentenyl diphosphate. 1-Hydroxy-2-methyl-2-butenyl 4-diphosphate + 2 Reduced ferredoxin + 2 H+ <=> Isopentenyl diphosphate + 2 Oxidized ferredoxin + H2O (R05884, EC 1.17.7.4). Catalysed by 4-hydroxy-3-methylbut-2-en-1-yl diphosphate reductase: OP10G_3990.
8) Isopentenyl diphosphate <=> Dimethylallyl diphosphate. Reaction R01123. No gene is listed for this step.

C10-C20 isoprenoid biosynthesis, bacteria (module M00364, partly present):
1) Dimethylallyl diphosphate + Isopentenyl diphosphate => Geranyl diphosphate. Dimethylallyl diphosphate + Isopentenyl diphosphate <=> Diphosphate + Geranyl diphosphate (R01658, EC 2.5.1.1). Catalysed by geranylgeranyl diphosphate synthase, type II: OP10G_2087.
2) Geranyl diphosphate + Isopentenyl diphosphate => trans,trans-Farnesyl diphosphate. Geranyl diphosphate + Isopentenyl diphosphate <=> Diphosphate + trans,trans-Farnesyl diphosphate (R02003, EC 2.5.1.10). Catalysed by geranylgeranyl diphosphate synthase, type II: OP10G_2087.
3) trans,trans-Farnesyl diphosphate + Isopentenyl diphosphate => Geranylgeranyl diphosphate. trans,trans-Farnesyl diphosphate + Isopentenyl diphosphate <=> Diphosphate + Geranylgeranyl diphosphate (R02061, EC 2.5.1.29). Catalysed by geranylgeranyl diphosphate synthase, type II: OP10G_2087.

Further reactions:
Acetyl-CoA <=> Acetoacetyl-CoA. 2 Acetyl-CoA <=> CoA + Acetoacetyl-CoA (R00238, EC 2.3.1.9). Catalysed by acetyl-CoA C-acetyltransferase: OP10G_3501.
trans-Anhydromevalonate 5-phosphate => Isopentenyl phosphate. trans-Anhydromevalonate 5-phosphate <=> Isopentenyl phosphate + CO2 (R12895, EC 4.1.1.126). Catalysed by flavin prenyltransferase: OP10G_4809.
1-Hydroxy-2-methyl-2-butenyl 4-diphosphate => Dimethylallyl diphosphate. Dimethylallyl diphosphate + 2 Oxidized ferredoxin + H2O <=> 1-Hydroxy-2-methyl-2-butenyl 4-diphosphate + 2 Reduced ferredoxin + 2 H+ (R08210, EC 1.17.7.4). Catalysed by 4-hydroxy-3-methylbut-2-en-1-yl diphosphate reductase: OP10G_3990.
trans,trans-Farnesyl diphosphate => di-trans,poly-cis-Undecaprenyl diphosphate. trans,trans-Farnesyl diphosphate + 8 Isopentenyl diphosphate <=> di-trans,poly-cis-Undecaprenyl diphosphate + 8 Diphosphate (R06447, EC 2.5.1.31). Catalysed by undecaprenyl diphosphate synthase: OP10G_0909, OP10G_3725.
trans,trans-Farnesyl diphosphate => all-trans-Octaprenyl diphosphate. trans,trans-Farnesyl diphosphate + 5 Isopentenyl diphosphate <=> all-trans-Octaprenyl diphosphate + 5 Diphosphate (R09248, EC 2.5.1.90). Catalysed by octaprenyl-diphosphate synthase: OP10G_1872.

Compounds on the reference map, across all species:
Pyruvate; Acetyl-CoA; D-Glyceraldehyde 3-phosphate; Isopentenyl diphosphate; Dimethylallyl diphosphate; Acetoacetyl-CoA; Geranyl diphosphate; Geranylgeranyl diphosphate; (S)-3-Hydroxy-3-methylglutaryl-CoA; (R)-Mevalonate; trans,trans-Farnesyl diphosphate; (R)-5-Phosphomevalonate; (2E,6E)-Farnesol; (R)-5-Diphosphomevalonate; all-trans-Hexaprenyl diphosphate; cis-1,4-Polyisoprene; 2-trans,6-trans-Farnesal; all-trans-Nonaprenyl diphosphate; all-trans-Octaprenyl diphosphate; all-trans-Heptaprenyl diphosphate; Protein C-terminal S-farnesyl-L-cysteine; di-trans,poly-cis-Undecaprenyl diphosphate; Protein C-terminal S-farnesyl-L-cysteine methyl ester; Phytyl diphosphate; ditrans,polycis-Polyprenyl diphosphate; Polyprenol; 2-C-Methyl-D-erythritol 4-phosphate; 4-(Cytidine 5'-diphospho)-2-C-methyl-D-erythritol; 2-Phospho-4-(cytidine 5'-diphospho)-2-C-methyl-D-erythritol; 1-Deoxy-D-xylulose 5-phosphate; 2-C-Methyl-D-erythritol 2,4-cyclodiphosphate; 1-Hydroxy-2-methyl-2-butenyl 4-diphosphate; Isoprene; 2-cis,6-trans-Farnesyl diphosphate; all-trans-Decaprenyl diphosphate; trans,octacis-Decaprenyl diphosphate; Farnesylcysteine; 2-cis,6-cis-Farnesyl diphosphate; tritrans,heptacis-Undecaprenyl diphosphate; trans,polycis-Polyprenyl diphosphate; S-Farnesyl protein; trans,trans-Farnesyl phosphate; Isopentenyl phosphate; (R)-Mevalonate 3-phosphate; (R)-Mevalonate 3,5-bisphosphate; trans-Anhydromevalonate 5-phosphate

Related pathways:
Glycolysis / Gluconeogenesis; Ubiquinone and other terpenoid-quinone biosynthesis; Cysteine and methionine metabolism; Carotenoid biosynthesis
